Vitamin A metabolism in Staphylococcus warneri L37603
Subsystem of AGORA2 Staphylococcus warneri L37603, a genome-scale metabolic model of Staphylococcus warneri L37603, version 2.01. It holds 4 reactions and 5 genes.

1. Retinol Dehydrogenase (All-Trans), EC 1.1.1.1, 1.1.1.105
   Nicotinamide adenine dinucleotide + All-trans-Retinol ⇌ proton + Nicotinamide adenine dinucleotide - reduced + All-trans-Retinal  (cytosol)
   Genes: WP_002450485.1 or WP_002450126.1

2. Retinol Isomerase (11-Cis), EC 5.2.1.7
   All-trans-Retinol ⇌ 11-cis-retinol  (cytosol)
   Genes: WP_002450896.1

3. Long-Chain-Alcohol O-Fatty-Acyltransferase, EC 2.3.1.75, 2.3.1.76, 2.3.1.135
   Palmitoyl-CoA (n-C16:0CoA) + 11-cis-retinol ⇌ 11-Cis-Retinyl-Palmitate + Coenzyme A  (cytosol)
   Genes: WP_002451080.1 or STAWA0001_RS04915

4. Acyl-CoA:retinol O-acyltransferase
   Acyl coenzyme A + All-trans-Retinol ⇌ Retinyl Ester + Coenzyme A + proton  (cytosol)
   Genes: WP_002451080.1 or STAWA0001_RS04915